Organism: Lolium perenne
Source: MapMan bin assignment (PLAZA 5.0)

Genes assigned to this bin (1):
- V3.Lp_chr3_0G19398

MapMan bin: Cell wall organisation > hemicellulose > arabinogalactan > biosynthesis > beta-1,6-galactosyltransferase
Identifier: 21.2.5.1.2
Parent bin: Cell wall organisation > hemicellulose > arabinogalactan > biosynthesis
